Lipoprotein biosynthesis (signal peptide cleavage) in Paracidovorax cattleyae

Class: Protein modification. Proteins placed by automatic annotation (unreviewed entries).

Other members. Genes: lspA (SAMN04489708_105195, A0A1H0NX26)
